Organism: Paenalicyclobacillus ferrooxydans. Proteins placed by automatic annotation (unreviewed entries).

Member: ribonucleoside-diphosphate reductase (EC 1.17.4.1). Genes: AN477_10745 (A0A0P9CE41), AN477_10740 (A0A0P9CLF8)
  a 2'-deoxyribonucleoside 5'-diphosphate + [thioredoxin]-disulfide + H2O = a ribonucleoside 5'-diphosphate + [thioredoxin]-dithiol [RHEA:23252]

Pathway: DNA replication (genetic information processing) in Paenalicyclobacillus ferrooxydans.
